Organism: Haladaptatus halobius PSR5, genome GCF_020618475.1 (Euryarchaeota); 11 of 12 orthologous groups of one pathway present.

- ArgA, N-acetylglutamate synthase (COG1246; EC 2.3.1.1): LIW51_RS02185 (WP_227375617.1, 199 aa), LIW51_RS08805 (WP_227373663.1, 147 aa), LIW51_RS20565 (WP_227376879.1, 160 aa), LIW51_RS25725 (WP_227378973.1, 154 aa)
  L-glutamate + acetyl-CoA = N-acetyl-L-glutamate + CoA + H(+)
- ArgB, N-acetylglutamate kinase (COG0548; EC 2.7.2.8): LIW51_RS14705 (WP_227374851.1, 313 aa)
  N-acetyl-L-glutamate + ATP = N-acetyl-L-glutamyl 5-phosphate + ADP
- ArgC, N-acetyl-gamma-glutamylphosphate reductase (COG0002; EC 1.2.1.38): LIW51_RS14700 (WP_227374850.1, 358 aa)
  N-acetyl-L-glutamate 5-semialdehyde + phosphate + NADP(+) = N-acetyl-L-glutamyl 5-phosphate + NADPH + H(+)
- ArgD, Acetylornithine aminotransferase (COG0160; EC 2.6.1.11): LIW51_RS04305 (WP_227375988.1, 460 aa), LIW51_RS11195 (WP_227374213.1, 443 aa), LIW51_RS20260 (WP_227378239.1, 430 aa), LIW51_RS22980 (WP_227377413.1, 459 aa), LIW51_RS23005 (WP_227377418.1, 446 aa), LIW51_RS27120 (WP_227378548.1, 436 aa), LIW51_RS29270 (WP_227379064.1, 458 aa), LIW51_RS35625 (WP_227380270.1, 462 aa)
  N(2)-acetyl-L-ornithine + 2-oxoglutarate = N-acetyl-L-glutamate 5-semialdehyde + L-glutamate
- ArgD, Acetylornithine aminotransferase (COG4992; EC 2.6.1.11;EC 2.6.1.17): LIW51_RS14710 (WP_227374852.1, 377 aa)
  N(2)-acetyl-L-ornithine + 2-oxoglutarate = N-acetyl-L-glutamate 5-semialdehyde + L-glutamate; N-succinyl-(2S,6S)-2,6-diaminopimelate + 2-oxoglutarate = (S)-2-succinylamino-6-oxoheptanedioate + L-glutamate
- ArgE, Acetylornithine deacetylase (COG0624; EC 3.5.1.16): LIW51_RS00885 (WP_227375382.1, 369 aa), LIW51_RS02400 (WP_227375654.1, 355 aa), LIW51_RS14715 (WP_227374853.1, 345 aa), LIW51_RS15120 (WP_227374930.1, 430 aa), LIW51_RS19530 (WP_227378108.1, 415 aa), LIW51_RS22930 (WP_227377404.1, 409 aa), LIW51_RS23645 (WP_227377534.1, 386 aa), LIW51_RS26340 (WP_227378418.1, 411 aa), LIW51_RS27115 (WP_227378547.1, 507 aa), LIW51_RS27170 (WP_227378558.1, 420 aa), LIW51_RS27185 (WP_227378561.1, 393 aa), LIW51_RS31000 (WP_227379894.1, 429 aa), LIW51_RS31040 (WP_227379901.1, 414 aa), LIW51_RS33810 (WP_227380394.1, 385 aa), LIW51_RS35570 (WP_227380259.1, 408 aa), LIW51_RS35615 (WP_227380268.1, 432 aa), LIW51_RS35670 (WP_227380277.1, 234 aa)
  N(2)-acetyl-L-ornithine + H2O = L-ornithine + acetate
- CarA, Carbamoylphosphate synthase small subunit (COG0505; EC 6.3.5.5): LIW51_RS13195 (WP_227374576.1, 354 aa)
  hydrogencarbonate + L-glutamine + 2 ATP + H2O = carbamoyl phosphate + L-glutamate + 2 ADP + phosphate + 2 H(+)
- CarB, Carbamoylphosphate synthase large subunit (COG0458; EC 6.3.5.5): LIW51_RS13210 (WP_227374579.1, 1060 aa)
  hydrogencarbonate + L-glutamine + 2 ATP + H2O = carbamoyl phosphate + L-glutamate + 2 ADP + phosphate + 2 H(+)
- ArgF, Ornithine carbamoyltransferase (COG0078; EC 2.1.3.3): LIW51_RS14720 (WP_227374854.1, 294 aa)
  carbamoyl phosphate + L-ornithine = L-citrulline + phosphate + H(+)
- ArgG, Argininosuccinate synthase (COG0137; EC 6.3.4.5): LIW51_RS14680 (WP_227374847.1, 389 aa)
  L-citrulline + L-aspartate + ATP = 2-(N(omega)-L-arginino)succinate + AMP + diphosphate + H(+)
- ArgH, Argininosuccinate lyase (COG0165; EC 4.3.2.1): LIW51_RS14685 (WP_227376816.1, 494 aa)
  2-(N(omega)-L-arginino)succinate = fumarate + L-arginine
Not found in this genome: ArgJ (COG1364)

Pathway or system: Arginine biosynthesis.
